Organism: Eucalyptus grandis
Source: MapMan bin assignment (MapMan 3, Phytozome 201)

Genes assigned to this bin (1):
- LOC104450612 (uncharacterized LOC104450612)

MapMan bin: protein > synthesis > ribosomal protein > prokaryotic > unknown organellar > 30S subunit > S15
Identifier: 29.2.1.1.3.1.15
Parent bin: protein > synthesis > ribosomal protein > prokaryotic > unknown organellar > 30S subunit
